XMP biosynthesis via de novo pathway in Amnibacterium kyonggiense

Class: Purine metabolism. Proteins placed by automatic annotation (unreviewed entries).

Sub-pathway: XMP from IMP
Step 1 of 1: IMP dehydrogenase (EC 1.1.1.205). Genes: guaB (CLV52_0737, A0A4R7FQY9)
  IMP + NAD(+) + H2O = XMP + NADH + H(+) [RHEA:11708]
